# Cell wall organisation > cutin and suberin > cuticular lipid formation > alkane-forming pathway > CER1-CER3 alkane-forming complex > aldehyde-generating component CER3

Organism: Davidia involucrata
Source: MapMan bin assignment (PLAZA 5.0)

Genes assigned to this bin (3):
- Dinv41309
- Dinv42789
- Dinv43312

Identifier: 21.9.1.7.1.2
Parent bin: Cell wall organisation > cutin and suberin > cuticular lipid formation > alkane-forming pathway > CER1-CER3 alkane-forming complex
